Pathway: Folate transport and metabolism - Hirschia baltica
KEGG pathway hba04981
Organism: Hirschia baltica (Prokaryotes > Bacteria > Alphaproteobacteria > Hirschia)
Genes are placed on KEGG's reference pathway by orthology. The organism may not use every step.
Class: Organismal Systems > Digestive system

Genes:
  Hbal_2917: 5-formyltetrahydrofolate cyclo-ligase [K01934; EC 6.3.3.2]
  Hbal_0457: Dihydrofolate reductase [K00287; EC 1.5.1.3]
  Hbal_1373: Glycine hydroxymethyltransferase [K00600; EC 2.1.2.1]
  Hbal_0454: thymidylate synthase [K00560; EC 2.1.1.45]
  Hbal_0373: homocysteine S-methyltransferase [K00548; EC 2.1.1.13]
  Hbal_0375: methionine synthase [K00548; EC 2.1.1.13]
